Organism: Inmirania thermothiophila. Proteins placed by automatic annotation (unreviewed entries).

Member: preQ1 synthase (EC 1.7.1.13). Genes: queF (EDC57_1447, A0A3N1Y0A5)
  7-aminomethyl-7-carbaguanine + 2 NADP(+) = 7-cyano-7-carbaguanine + 2 NADPH + 3 H(+) [RHEA:13409]
Member: tRNA-guanosine(34) preQ1 transglycosylase (EC 2.4.2.29). Genes: tgt (EDC57_2021, A0A3N1Y1W8)
  7-aminomethyl-7-carbaguanine + guanosine(34) in tRNA = 7-aminomethyl-7-carbaguanosine(34) in tRNA + guanine [RHEA:24104]
Member: S-adenosylmethionine:tRNA ribosyltransferase-isomerase (EC 2.4.99.17). Genes: queA (EDC57_2022, A0A3N1Y1W3)
  7-aminomethyl-7-carbaguanosine(34) in tRNA + S-adenosyl-L-methionine = epoxyqueuosine(34) in tRNA + adenine + L-methionine + 2 H(+) [RHEA:32155]
Member: epoxyqueuosine reductase (EC 1.17.99.6). Genes: queG (EDC57_1209, A0A3N1XZK0)
  epoxyqueuosine(34) in tRNA + AH2 = queuosine(34) in tRNA + A + H2O [RHEA:32159]

Pathway: tRNA-queuosine biosynthesis (trna modification) in Inmirania thermothiophila.
